Methionine biosynthesis in Parasphaerochaeta coccoides DSM 17374

Genome GCF_000208385.1 (Spirochaetota); 6 of 10 orthologous groups present.

- ThrA, Homoserine dehydrogenase (COG0460; EC 1.1.1.3): SPICO_RS02160 (WP_013739053.1, 811 aa)
  (1) L-homoserine + NAD(+) = L-aspartate 4-semialdehyde + NADH + H(+). (2) L-homoserine + NADP(+) = L-aspartate 4-semialdehyde + NADPH + H(+)
- MetA, Homoserine O-succinyltransferase (COG1897; EC 2.3.1.46): SPICO_RS07505 (WP_013740069.1, 321 aa)
  L-homoserine + succinyl-CoA = O-succinyl-L-homoserine + CoA
- MetC, Cystathionine gamma-synthase (COG0626; EC 2.5.1.48): SPICO_RS07050 (WP_013739979.1, 389 aa)
  O-succinyl-L-homoserine + L-cysteine = L,L-cystathionine + succinate + H(+)
- MET17, O-acetylhomoserine sulfhydrylase (COG2873; EC 2.5.1.49): SPICO_RS07510 (WP_013740070.1, 432 aa)
  O-acetyl-L-homoserine + methanethiol = L-methionine + acetate + H(+)
- MetE, Methionine synthase II (cobalamin-independent) (COG0620; EC 2.1.1.14): SPICO_RS02535 (WP_013739126.1, 755 aa)
  5-methyltetrahydropteroyltri-L-glutamate + L-homocysteine = tetrahydropteroyltri-L-glutamate + L-methionine
- MetK, S-adenosylmethionine synthetase (COG0192; EC 2.5.1.6): SPICO_RS00120 (WP_013738662.1, 382 aa)
  L-methionine + ATP + H2O = S-adenosyl-L-methionine + phosphate + diphosphate
Not found in this genome: MET2 (COG2021), MetH1 (COG0646), MetH2 (COG1410), MetK2 (COG1812)
